A KEGG organism pathway
Organism: Hydrogenovibrio marinus (Prokaryotes > Bacteria > other Gammaproteobacteria > Hydrogenovibrio)
The steps and any description are KEGG's general ones. This genome's genes are matched to them by orthology.

Interactions and regulation (reference wiring, genes placed by orthology)
  Key: -> activation, -| inhibition, => induced expression, =| repressed expression, --- binding, -+- dissociation, ..> indirect effect, -/- lost interaction, ... state change.
  blaA -| beta-Lactam antibiotics
  beta-Lactam antibiotics -| ponA; HVMH_1850 [mrdA]; HVMH_0698 [ftsI]; the complex of HVMH_0468 [acrB]/HVMH_2156 [acrB] + HVMH_0467 [acrA]/HVMH_2157 [acrA] + HVMH_1306 [tolC] group (HVMH_1306 [tolC], HVMH_1932 [tolC], HVMH_2296 [tolC], HVMH_0469 [oprM])

Genes
  nagZ (HVMH_1300): beta-hexosaminidase [K01207; EC 3.2.1.52]
  blaA (HVMH_1041): beta-lactamase [K17836; EC 3.5.2.6]
  HVMH_0466: hypothetical protein [K18130]
  HVMH_0467: MexE family multidrug efflux RND transporter periplasmic adaptor subunit [K03585]
  HVMH_2157: MexH family multidrug efflux RND transporter periplasmic adaptor subunit [K03585]
  HVMH_0468: multidrug efflux RND transporter permease subunit [K18138]
  HVMH_2156: multidrug transporter [K18138]
  HVMH_0469: RND transporter [K18139]
  HVMH_1306: hypothetical protein [K12340]
  HVMH_1932: hypothetical protein [K12340]
  HVMH_2296: channel protein TolC [K12340]
  ponA (HVMH_2235): peptidase [K05366; EC 2.4.99.28, 3.4.16.4]
  HVMH_1850: penicillin-binding protein [K05515; EC 3.4.16.4]
  HVMH_0698: penicillin-binding protein 3 [K03587; EC 3.4.16.4]

Name of this pathway: beta-Lactam resistance - Hydrogenovibrio marinus
KEGG pathway hmar01501
Class: Human Diseases > Drug resistance: antimicrobial

The beta-lactam antibiotics are the most widely used group of antibiotics, which exert their effect by interfering with the structural crosslinking of peptidoglycans in bacterial cell walls. Over the past decades, a rapid increase in the number of beta-lactam-resistant clinical isolates is observed. Bacterial resistance to beta-lactam antibiotics can be achieved by any of the following strategies: producing inactivating enzymes called beta-lactamases, altering the beta-lactam targets of penicillin-binding proteins (PBPs), reducing transport of beta-lactams into the periplasmic space via changes in porins, and using the mechanisms for exclusion of beta-lactams by way of efflux pumps. Resistance may result from intrinsic properties of organisms, through gene mutations, and through plasmid- and transposon-specified genes.
